Organism: Populus trichocarpa. Proteins placed by automatic annotation (unreviewed entries).

Member: UDP-glucose 4-epimerase (EC 5.1.3.2). Genes: A9PG00, POPTR_001G090700 (B9GL51), POPTR_003G140900 (B9GXJ3)
  UDP-alpha-D-glucose = UDP-alpha-D-galactose [RHEA:22168]
Other members. Genes: POPTR_006G022000 (B9HDE4)

Pathway: galactose metabolism (carbohydrate metabolism) in Populus trichocarpa.
